Organism: Pseudocercospora fijiensis CIRAD86. Proteins placed by automatic annotation (unreviewed entries).

Sub-pathway: (4-hydroxyphenyl)pyruvate from prephenate (NADP(+) route)
Step 1 of 1: prephenate dehydrogenase (NADP(+)) (EC 1.3.1.13). Genes: MYCFIDRAFT_65373 (M3AI35)
  prephenate + NADP(+) = 3-(4-hydroxyphenyl)pyruvate + CO2 + NADPH [RHEA:21640]

Pathway: L-tyrosine biosynthesis (amino-acid biosynthesis) in Pseudocercospora fijiensis CIRAD86.
